Organism: Flavihumibacter rivuli IMCC34838, genome GCF_018595685.2 (Bacteroidota); 7 of 13 orthologous groups of one pathway present.

- PanB, Ketopantoate hydroxymethyltransferase (COG0413; EC 2.1.2.11): KJS94_RS06530 (WP_214446506.1, 271 aa)
- PanD, Aspartate 1-decarboxylase (COG0853; EC 4.1.1.11): KJS94_RS06305 (WP_214446464.1, 114 aa)
- GadA, Aspartate 1-decarboxylase (COG0076; EC 4.1.1.11): KJS94_RS03340 (WP_214449093.1, 471 aa)
- PanC, Pantothenate synthetase (pantoate--beta-alanine ligase, AMP-forming) (COG0414; EC 6.3.2.1): KJS94_RS06300 (WP_214446463.1, 285 aa)
- CoaBC, Phosphopantothenoylcysteine synthetase (COG0452; EC 4.1.1.36;EC 6.3.2.5): KJS94_RS00440 (WP_214446793.1, 398 aa)
- CoaD, Phosphopantetheine adenylyltransferase (COG0669; EC 2.7.7.3): KJS94_RS06825 (WP_214446562.1, 158 aa)
- CoaE, Dephospho-CoA kinase (COG0237; EC 2.7.1.24): KJS94_RS07090 (WP_239804322.1, 203 aa)
Not found in this genome: PanE (COG1893), aPPS (COG1701), CoaA (COG1072), PanK (COG5146), PoK (COG1829), CAB4 (COG1019)

Pathway or system: Pantothenate/CoA biosynthesis.
